Fatty acid biosynthesis in Candidatus Gullanella endobia

Class: Lipid metabolism. Proteins placed by automatic annotation (unreviewed entries).

Member: enoyl-[acyl-carrier-protein] reductase (NADH) (EC 1.3.1.9). Genes: fabI (FVIR_GE00158, A0A143WQF9)
  a 2,3-saturated acyl-[ACP] + NAD(+) = a (2E)-enoyl-[ACP] + NADH + H(+) [RHEA:10240]
Member: beta-ketoacyl-[acyl-carrier-protein] synthase III (EC 2.3.1.180). Genes: fabH (FVIR_GE00463, A0A143WRJ8)
  malonyl-[ACP] + acetyl-CoA + H(+) = 3-oxobutanoyl-[ACP] + CO2 + CoA [RHEA:12080]
Member: 3-hydroxyacyl-[acyl-carrier-protein] dehydratase (EC 4.2.1.59); trans-2-decenoyl-[acyl-carrier-protein] isomerase (EC 5.3.3.14). Genes: fabA (FVIR_GE00444, A0A143WRA5)
  a (3R)-hydroxyacyl-[ACP] = a (2E)-enoyl-[ACP] + H2O [RHEA:13097]
  (3R)-hydroxydecanoyl-[ACP] = (2E)-decenoyl-[ACP] + H2O [RHEA:41860]
  (2E)-decenoyl-[ACP] = (3Z)-decenoyl-[ACP] [RHEA:23568]
Member: 3-oxoacyl-[acyl-carrier-protein] reductase (EC 1.1.1.100). Genes: fabG (FVIR_GE00465, A0A143WRD3)
  a (3R)-hydroxyacyl-[ACP] + NADP(+) = a 3-oxoacyl-[ACP] + NADPH + H(+) [RHEA:17397]
Member: beta-ketoacyl-[acyl-carrier-protein] synthase I (EC 2.3.1.41). Genes: fabB (FVIR_GE00191, A0A143WQN2)
  a fatty acyl-[ACP] + malonyl-[ACP] + H(+) = a 3-oxoacyl-[ACP] + holo-[ACP] + CO2 [RHEA:22836]
  (3Z)-decenoyl-[ACP] + malonyl-[ACP] + H(+) = 3-oxo-(5Z)-dodecenoyl-[ACP] + holo-[ACP] + CO2 [RHEA:54940]
Member: [acyl-carrier-protein] S-malonyltransferase (EC 2.3.1.39). Genes: fabD (FVIR_GE00464, A0A143WRC3)
  holo-[ACP] + malonyl-CoA = malonyl-[ACP] + CoA [RHEA:41792]
Other members. Genes: accB (FVIR_GE00285, A0A143WR19), acpP (FVIR_GE00466, A0A143WR82)
